Na+-translocating Fd:NADH oxidoreductase in Chakrabartyella piscis BP5G

Genome GCF_030067835.1 (Clostridia); 6 of 6 orthologous groups present.

- RnfA, Na+-translocating ferredoxin:NAD+ oxidoreductase RNF, RnfA subunit (COG4657; EC 7.2.1.2): MJY40_RS14955 (WP_317854978.1, 192 aa)
  2 reduced [2Fe-2S]-[ferredoxin] + Na(+)(in) + NAD(+) + H(+) = 2 oxidized [2Fe-2S]-[ferredoxin] + Na(+)(out) + NADH
- RnfB, Na+-translocating ferredoxin:NAD+ oxidoreductase RNF, RnfB subunit (COG2878; EC 7.2.1.2): MJY40_RS14950 (WP_317854977.1, 312 aa)
  2 reduced [2Fe-2S]-[ferredoxin] + Na(+)(in) + NAD(+) + H(+) = 2 oxidized [2Fe-2S]-[ferredoxin] + Na(+)(out) + NADH
- RnfC, Na+-translocating ferredoxin:NAD+ oxidoreductase  RNF, RnfC subunit (COG4656; EC 7.2.1.2): MJY40_RS14975 (WP_317854982.1, 468 aa)
  2 reduced [2Fe-2S]-[ferredoxin] + Na(+)(in) + NAD(+) + H(+) = 2 oxidized [2Fe-2S]-[ferredoxin] + Na(+)(out) + NADH
- RnfD, Na+-translocating ferredoxin:NAD+ oxidoreductase  RNF, RnfD subunit (COG4658; EC 7.2.1.2): MJY40_RS14970 (WP_317854981.1, 318 aa)
  2 reduced [2Fe-2S]-[ferredoxin] + Na(+)(in) + NAD(+) + H(+) = 2 oxidized [2Fe-2S]-[ferredoxin] + Na(+)(out) + NADH
- RnfE, Na+-translocating ferredoxin:NAD+ oxidoreductase  RNF, RnfE subunit (COG4660; EC 7.2.1.2): MJY40_RS14960 (WP_317854979.1, 198 aa)
  2 reduced [2Fe-2S]-[ferredoxin] + Na(+)(in) + NAD(+) + H(+) = 2 oxidized [2Fe-2S]-[ferredoxin] + Na(+)(out) + NADH
- RnfG, Na+-translocating ferredoxin:NAD+ oxidoreductase RNF, RnfG subunit (COG4659; EC 7.2.1.2): MJY40_RS14965 (WP_317854980.1, 181 aa)
  2 reduced [2Fe-2S]-[ferredoxin] + Na(+)(in) + NAD(+) + H(+) = 2 oxidized [2Fe-2S]-[ferredoxin] + Na(+)(out) + NADH
